molybdenum cofactor biosynthesis

Organism: Cicer arietinum ICC4958
Source: Carietinum_icc4958Cyc enzyme list, placed on PMN pathways by enzyme name (computationally predicted pathway/genome database)

Identifier: PWY-8171
Synonyms: moco biosynthesis; molybdopterin biosynthesis
Pathway class: Molybdenum-Containing Cofactor Biosynthesis
Linked pathways: MoO2(OH)-molybdopterin cofactor -> bis(guanylyl molybdenum cofactor) biosynthesis -> guanylyl molybdenum cofactor biosynthesis -> cytidylyl molybdenum cofactor biosynthesis; molybdopterin -> molybdenum cofactor biosynthesis; MoO2-molybdopterin cofactor -> bis(guanylyl molybdenum cofactor) biosynthesis -> guanylyl molybdenum cofactor biosynthesis -> cytidylyl molybdenum cofactor biosynthesis; MoO2-molybdopterin cofactor -> bis(guanylyl molybdenum cofactor) biosynthesis -> cytidylyl molybdenum cofactor biosynthesis -> guanylyl molybdenum cofactor biosynthesis
Evidence in the reference record: experimental

Steps:
1. ATP [in] + molybdate [out] + H2O [in] => ADP [in] + phosphate [in] + molybdate [in] + H+ [in] (EC 7.3.2.5; ABC-19-RXN; location: inner membrane (sensu Gram-negative Bacteria))
   enzyme: transport of molybdate, encoded by Ca_23396
2. H+ + molybdopterin + ATP => adenylyl-molybdopterin + diphosphate (EC 2.7.7.75; RXN-8344)
   enzyme: molybdopterin adenylyltransferase, encoded by Ca_13397, Ca_25862, Ca_03349
3. adenylyl-molybdopterin + molybdate + H+ => MoO2-molybdopterin cofactor + AMP + H2O (EC 2.10.1.1; RXN-8348)
   enzyme: molybdopterin molybdotransferase, encoded by Ca_13397, Ca_25862, Ca_08034, Ca_03349
   follows step 1

Genes (5): Ca_23396, Ca_13397, Ca_25862, Ca_03349, Ca_08034
